Pyrimidine degradation in Sebaldella termitidis ATCC 33386

Genome GCF_000024405.1 (Fusobacteriota); 6 of 7 orthologous groups present.

- PncA, Ureidoacrylate amidohydrolase (COG1335; EC 3.5.1.110): STERM_RS12870 (WP_012862060.1, 208 aa), STERM_RS14860 (WP_012862442.1, 181 aa)
  (1) (Z)-3-ureidoacrylate + H2O + H(+) = (Z)-3-aminoacrylate + NH4(+) + CO2. (2) (Z)-2-methylureidoacrylate + H2O + H(+) = (Z)-2-methylaminoacrylate + NH4(+) + CO2
- RidA, Enamine deaminase RidA (COG0251; EC 3.5.99.10): STERM_RS00220 (WP_012859532.1, 122 aa), STERM_RS00420 (WP_012859572.1, 422 aa), STERM_RS08230 (WP_012861128.1, 127 aa)
  (1) 2-iminobutanoate + H2O = 2-oxobutanoate + NH4(+). (2) 2-iminopropanoate + H2O = pyruvate + NH4(+)
- NfnB, Malonic semialdehyde reductase (COG0778; EC 1.1.1.298): STERM_RS02680 (WP_012860018.1, 185 aa), STERM_RS02940 (WP_012860068.1, 166 aa), STERM_RS03390 (WP_012860158.1, 246 aa), STERM_RS07220 (WP_012860930.1, 172 aa), STERM_RS08445 (WP_012861171.1, 218 aa), STERM_RS20470 (WP_012863532.1, 186 aa)
  3-hydroxypropanoate + NADP(+) = 3-oxopropanoate + NADPH + H(+)
- YdfG, 3-hydroxy acid dehydrogenase (COG4221; 1.1.1.298;EC 1.1.1.381): STERM_RS01975 (WP_012859878.1, 275 aa), STERM_RS13000 (WP_012862086.1, 253 aa)
  3-hydroxypropanoate + NADP(+) = 3-oxopropanoate + NADPH + H(+); L-allo-threonine + NADP(+) = aminoacetone + CO2 + NADPH
- RutF, NADH-flavin reductase (COG1853; EC 1.5.1.42): STERM_RS00360 (WP_012859561.1, 160 aa), STERM_RS13650 (WP_041310015.1, 164 aa), STERM_RS16845 (WP_012862833.1, 177 aa)
  FMNH2 + NAD(+) = FMN + NADH + 2 H(+)
- UraA, Xanthine/uracil permease (COG2233): STERM_RS02975 (WP_041310354.1, 410 aa), STERM_RS04655 (WP_012860407.1, 436 aa), STERM_RS08195 (WP_012861121.1, 450 aa), STERM_RS08200 (WP_012861122.1, 465 aa), STERM_RS08210 (WP_012861124.1, 460 aa), STERM_RS11115 (WP_012861710.1, 431 aa)
Not found in this genome: SsuD (COG2141)
